2-deoxy-D-ribose 1-phosphate degradation in Vireo altiloquus

Class: Carbohydrate degradation. Proteins placed by automatic annotation (unreviewed entries).

Sub-pathway: D-glyceraldehyde 3-phosphate and acetaldehyde from 2-deoxy-alpha-D-ribose 1-phosphate
Step 2 of 2: deoxyribose-phosphate aldolase (EC 4.1.2.4). Genes: Dera (VIRALT_R04384, A0A7K5LQ53)
  2-deoxy-D-ribose 5-phosphate = D-glyceraldehyde 3-phosphate + acetaldehyde [RHEA:12821]
